# Streptococcus agalactiae 515

Carbohydrate-active enzymes of this genome, by CAZy family (locus or protein name [GenBank protein]).
Taxonomy ID: 342614
Lineage: cellular organisms; Bacteria; Bacillati; Bacillota; Bacilli; Lactobacillales; Streptococcaceae; Streptococcus; Streptococcus agalactiae
Glycoside Hydrolases (GH) in 22 proteins; GlycosylTransferases (GT) in 37 proteins; Polysaccharide Lyases (PL) in 2 proteins; Carbohydrate Esterases (CE) in 3 proteins; Carbohydrate-Binding Modules (CBM) in 8 proteins

GH1 (2): GRB95_05570 (AscB) [QJC65240.1]; GRB95_04175 [QJC64974.1]
GH2 (1): GRB95_03720 (UidA) [QJC64883.1]
GH3 (1): GRB95_03755 [QJC64890.1]
GH13 (3): GRB95_09010 [QJC65889.1]; GRB95_01235 (TreC) [QJC64448.1]; GRB95_03770 [QJC64893.1]
GH23 (2): GRB95_09140 [QJC65913.1]; GRB95_05420 [QJC65211.1]
GH25 (1): GRB95_04000 [QJC64939.1]
GH32 (1): GRB95_08115 [QJC65720.1]
GH33 (1): GRB95_09050 [QJC65897.1]
GH73 (2): GRB95_00715 [QJC64352.1]; GRB95_08950 [QJC65878.1]
GH77 (1): GRB95_06950 (MalQ) [QJC65495.1]
GH88 (1): GRB95_08900 [QJC65869.1]
GHnc (3): GRB95_10190 [QJC66112.1]; GRB95_03355 [QJC64816.1]; GRB95_08075 [QJC65712.1]
GT1 (3): GRB95_05910 (fragment) [QJC65300.1]; GRB95_03635 [QJC64869.1]; GRB95_05915 (fragment) [QJC65301.1]
GT2 (11): GRB95_06810 [QJC65467.1]; GRB95_07140 [QJC65532.1]; GRB95_06825 [QJC65470.1]; GRB95_06830 [QJC65471.1]; GRB95_06865 [QJC65478.1]; GRB95_07030 [QJC65511.1]; GRB95_06860 [QJC65477.1]; GRB95_07465 (fragment) [QJC65593.1]; GRB95_02445 [QJC64646.1]; GRB95_05895 [QJC65297.1]; GRB95_05900 [QJC65298.1]
GT4 (5): GRB95_06870 [QJC65479.1]; GRB95_06805 [QJC65466.1]; GRB95_03780 [QJC64895.1]; GRB95_03775 [QJC64894.1]; GRB95_06995 (GtfA) [QJC65504.1]
GT5 (1): GRB95_04490 (GlgA) [QJC65033.1]
GT8 (7): GRB95_06990 (GtfB) [QJC65503.1]; GRB95_07045 [QJC65514.1]; GRB95_04275 [QJC64993.1]; GRB95_09765 [QJC66034.1]; GRB95_07035 [QJC65512.1]; GRB95_07040 [QJC65513.1]; GRB95_09760 [QJC66033.1]
GT28 (1): GRB95_02730 [QJC64695.1]
GT35 (1): GRB95_06945 [QJC65494.1]
GT51 (3): GRB95_01060 [QJC64415.1]; GRB95_09790 [QJC66037.1]; GRB95_01780 [QJC64538.1]
GT100 (1): GRB95_05890 [QJC65296.1]
GT101 (1): GRB95_07025 [QJC65510.1]
GT113 (1): GRB95_07050 [QJC65515.1]
GT119 (2): GRB95_04025 [QJC64944.1]; GRB95_03485 [QJC64840.1]
PL12 (1): GRB95_08880 [QJC65865.1]
CE4 (1): GRB95_04330 [QJC65003.1]
CE7 (1): GRB95_00370 [QJC64299.1]
CE9 (1): GRB95_01620 (NagA) [QJC64506.1]
CBM41+CBM41+CBM48+GH13 (1): GRB95_06145 [QJC65344.1]
CBM41+CBM48+GH13 (1): GRB95_04470 (PulA) [QJC65029.1]
CBM48+GH13 (1): GRB95_04475 (GlgB) [QJC65030.1]
CBM50 (2): GRB95_00325 [QJC64290.1]; GRB95_10195 [QJC66113.1]
CBM70+PL8 (1): GRB95_06050 [QJC65326.1]